Nucleotide metabolism > deoxynucleotides > catabolism > deoxyuridine triphosphatase (DUT)
Oryza sativa ssp. japonica, MapMan bin assignment (PLAZA 5.0)

Identifier: 6.3.3.2
Parent bin: Nucleotide metabolism > deoxynucleotides > catabolism

Genes assigned to this bin (1):
- LOC4333679 (deoxyuridine 5'-triphosphate nucleotidohydrolase-like)
